Gut microbiome atlas model msp_2000: Lipopolysaccharide biosynthesis
Organism: unclassified Phascolarctobacterium (metagenomic species pangenome msp_2000)
14 reactions.
The model file names no subsystems; reactions are grouped by the subsystem or pathway that their identifiers have in BiGG, VMH, KEGG or MetaCyc, so a group may be only a fragment of its pathway.

1. 2-Dehydro-3-deoxy-D-octonate-8-phosphate (rxn02331), EC 2.5.1.55, 4.1.2.16
   H2O + Phosphoenolpyruvate + D-Arabinose5-phosphate => Phosphate + H+ + 3-Deoxy-D-manno-octulosonate8-phosphate  (cytosol)

2. 3-Deoxy-D-manno-octulosonate-8-phosphate 8-phosphohydrolase (rxn02404), EC 3.1.3.45
   H2O + 3-Deoxy-D-manno-octulosonate8-phosphate => Phosphate + H+ + KDO  (cytosol)

3. CTP:3-deoxy-D-manno-octulosonate cytidylyltransferase (rxn02405), EC 2.7.7.38
   CTP + KDO => PPi + CMP-KDO  (cytosol)

4. 3-deoxy-D-manno-octulosonic acid transferase (rxn03182), EC 2.-.-.-
   CMP-KDO + Lipid IV(A) <=> CMP + KDO-lipid IV(A)  (cytosol)

5. 3-deoxy-D-manno-octulosonic acid transferase (rxn03439), EC 2.-.-.-
   CMP-KDO + KDO-lipid IV(A) <=> CMP + kdo2-lipid iva  (cytosol)

6. sedoheptulose 7-phosphate isomerase (rxn03917), EC 5.-.-.-
   Sedoheptulose7-phosphate <=> D-Glycero-D-manno-heptose7-phosphate  (cytosol)

7. D-glycero-D-manno-heptose 7-phosphate kinase (rxn03918), EC 2.7.-.-, 2.7.1.-
   ATP + D-Glycero-D-manno-heptose7-phosphate => ADP + D-Glycero-D-manno-heptose1-7-bisphosphate  (cytosol)

8. D-glycero-D-manno-heptose 1,7-bisphosphate phosphatase (rxn03919), EC 3.1.-.-
   H2O + D-Glycero-D-manno-heptose1-7-bisphosphate => Phosphate + H+ + D-Glycero-D-manno-heptose1-phosphate  (cytosol)

9. D-glycero-D-manno-hepose 1-phosphate adenyltransferase (rxn03916), EC 2.7.-.-, 2.7.7.-
   ATP + D-Glycero-D-manno-heptose1-phosphate <=> PPi + ADP-D-glycero-D-manno-heptose  (cytosol)

10. (R)-3-Hydroxytetradecanoly-[acyl-carrier-protein]:UDP-N-acetyl- (rxn06729), EC 2.3.1.129
   UDP-N-acetylglucosamine + HMA => UDP-3-O-(beta-hydroxymyristoyl)-N-acetylglucosamine + ACP  (cytosol)

11. UDP-3-O-acetylglucosamine deacetylase (rxn03146), EC 3.5.1.-
   H2O + UDP-3-O-(beta-hydroxymyristoyl)-N-acetylglucosamine => Acetate + UDP-3-O-(beta-hydroxymyristoyl)-D-glucosamine  (cytosol)

12. UDP-3-O-(3-hydroxymyristoyl)glucosamine acyltransferase (rxn06723), EC 2.3.1.-
   UDP-3-O-(beta-hydroxymyristoyl)-D-glucosamine + HMA => H+ + UDP-2,3-bis(3-hydroxytetradecanoyl)glucosamine + ACP  (cytosol)

13. UDP-2,3-bis(3-hydroxytetradecanoyl)-beta-D-glucosamine:2,3-bis-(3- (rxn03159), EC 2.4.1.182
   UDP-2,3-bis(3-hydroxytetradecanoyl)glucosamine + Lipid X <=> UDP + Lipid A disaccharide  (cytosol)

14. ATP:2,3,2',3'-tetrakis(3-hydroxytetradecanoyl)-D-glucosaminyl-beta- (rxn03181), EC 2.7.1.130
   ATP + Lipid A disaccharide => ADP + Lipid IV(A)  (cytosol)